Organism: Dictyoglomus thermophilum H-6-12. Proteins placed by automatic annotation (unreviewed entries).

Sub-pathway: UDP-alpha-D-glucuronate from UDP-alpha-D-glucose
Step 1 of 1: UDP-glucose 6-dehydrogenase (EC 1.1.1.22). Genes: DICTH_0556 (B5YD30)
  UDP-alpha-D-glucose + 2 NAD(+) + H2O = UDP-alpha-D-glucuronate + 2 NADH + 3 H(+) [RHEA:23596]

Pathway: UDP-alpha-D-glucuronate biosynthesis (nucleotide-sugar biosynthesis) in Dictyoglomus thermophilum H-6-12.
